Coenzyme metabolism > iron-sulfur cluster assembly machinery > mitochondrial ISC system > transfer phase > chaperone (HSCB)
Quercus lobata, MapMan bin assignment (PLAZA 5.0)

Identifier: 7.11.2.2.6
Parent bin: Coenzyme metabolism > iron-sulfur cluster assembly machinery > mitochondrial ISC system > transfer phase

Genes assigned to this bin (1):
- LOC115952177 (DNAJ heat shock N-terminal domain-containing protein)
